si:dkey-53k12.1
Organism: Danio rerio

Ligands in cell-cell communication lists:
si:dkey-11f4.14: listed by CellChatDB; CD48 signalling; cell-cell contact; PMID 26697006